A KEGG organism pathway
Organism: Vagococcus coleopterorum (Prokaryotes > Bacteria > Bacilli > Vagococcus)
The steps and any description are KEGG's general ones. This genome's genes are matched to them by orthology.
Only part of this genome's gene assignments is listed here.

Reaction sequence 1
1) Phosphatidate => CDP-diacylglycerol. CTP + Phosphatidate <=> Diphosphate + CDP-diacylglycerol (R01799, EC 2.7.7.41). Catalysed by phosphatidate cytidylyltransferase: G7081_04625.
2) CDP-diacylglycerol => Phosphatidylserine. CDP-diacylglycerol + L-Serine <=> CMP + Phosphatidylserine (R01800, EC 2.7.8.8). Catalysed by CDP-diacylglycerol---serine O-phosphatidyltransferase: pssA (G7081_06360).
3) Phosphatidylserine => Phosphatidylethanolamine. Phosphatidylserine <=> Phosphatidylethanolamine + CO2 (R02055, EC 4.1.1.65). Catalysed by phosphatidylserine decarboxylase: psd (G7081_06355).

Further reactions
- 1,2-Diacyl-sn-glycerol => Phosphatidate. ATP + 1,2-Diacyl-sn-glycerol <=> ADP + Phosphatidate (R02240, EC 2.7.1.107). Catalysed by diacylglycerol kinase (ATP): G7081_03825.
- sn-Glycero-3-phosphocholine => sn-Glycerol 3-phosphate + Choline. sn-Glycero-3-phosphocholine + H2O <=> Choline + sn-Glycerol 3-phosphate (R01030, EC 3.1.4.46). Catalysed by glycerophosphoryl diester phosphodiesterase: G7081_04930, G7081_07380.
- sn-Glycerol 3-phosphate <=> Glycerone phosphate. sn-Glycerol 3-phosphate + NAD+ <=> Glycerone phosphate + NADH + H+ (R00842, EC 1.1.1.94). Catalysed by glycerol-3-phosphate dehydrogenase (NAD(P)+): G7081_06015.
- 1-Acyl-sn-glycerol 3-phosphate => Phosphatidate. Phosphatidate + CoA <=> 1-Acyl-sn-glycerol 3-phosphate + Acyl-CoA (R02241, EC 2.3.1.51). Catalysed by 1-acyl-sn-glycerol-3-phosphate acyltransferase: G7081_03010.
- sn-Glycerol 3-phosphate <=> Glycerone phosphate. sn-Glycerol 3-phosphate + NADP+ <=> Glycerone phosphate + NADPH + H+ (R00844, EC 1.1.1.94). Catalysed by glycerol-3-phosphate dehydrogenase (NAD(P)+): G7081_06015.
- sn-Glycerol 3-phosphate => CDP-glycerol. CTP + sn-Glycerol 3-phosphate <=> Diphosphate + CDP-glycerol (R00856, EC 2.7.7.39). Catalysed by glycerol-3-phosphate cytidylyltransferase: tagD (G7081_00350).
- sn-Glycerol 3-phosphate => 1-Acyl-sn-glycerol 3-phosphate. Acyl phosphate + sn-Glycerol 3-phosphate <=> 1-Acyl-sn-glycerol 3-phosphate + Orthophosphate (R12241, EC 2.3.1.275). Catalysed by acyl phosphate:glycerol-3-phosphate acyltransferase: plsY (G7081_05950).
- sn-Glycero-3-phosphoethanolamine => Ethanolamine + sn-Glycerol 3-phosphate. sn-Glycero-3-phosphoethanolamine + H2O <=> Ethanolamine + sn-Glycerol 3-phosphate (R01470, EC 3.1.4.46). Catalysed by glycerophosphoryl diester phosphodiesterase: G7081_04930, G7081_07380.
- CDP-diacylglycerol => Phosphatidylglycerophosphate. CDP-diacylglycerol + sn-Glycerol 3-phosphate <=> CMP + Phosphatidylglycerophosphate (R01801, EC 2.7.8.5). Catalysed by CDP-diacylglycerol---glycerol-3-phosphate 3-phosphatidyltransferase: pgsA (G7081_01735).
- Phosphatidylglycerophosphate => Phosphatidylglycerol. Phosphatidylglycerophosphate + H2O <=> Phosphatidylglycerol + Orthophosphate (R02029, EC 3.1.3.27). Catalysed by phosphatidylglycerophosphatase: G7081_04510.
- Phosphatidylglycerol => Cardiolipin. 2 Phosphatidylglycerol <=> Cardiolipin + Glycerol (R07390, EC 2.7.8.-). Catalysed by cardiolipin synthase A/B: cls (G7081_03390).

The pathway described above: Glycerophospholipid metabolism - Vagococcus coleopterorum
KEGG pathway vah00564
Class: Metabolism > Lipid metabolism

Modules complete in this genome
- Phosphatidylethanolamine (PE) biosynthesis, PA => PS => PE (M00093)
